Lipopolysaccharide biosynthesis in Mycobacterium abscessus subsp bolletii BD
Subsystem of AGORA2 Mycobacterium abscessus subsp bolletii BD, a genome-scale metabolic model of Mycobacterium abscessus subsp bolletii BD, version 2.01. It holds 3 reactions and 3 genes.
Reactions are grouped by the subsystem they have in other AGORA2 strains.

1. D-glycero-D-manno-heptose 1,7-bisphosphate phosphatase, EC 3.1.3.82, 3.1.3.83
   D-Glycero-D-manno-heptose 1,7-bisphosphate + Water → D-Glycero-D-manno-heptose 1-phosphate + hydrogenphosphate  (cytoplasm)
   Genes: Mycobacterium_abscessus_subsp_bolletii_BD__.RAST.CDS.2411

2. heptosyltransferase II (LPS core synthesis), EC 2.4.1.-
   ADP-L-glycero-D-manno-heptose + heptosyl-kdo2-lipidA → ADP + proton + heptosyl-heptosyl-kdo2-lipidA  (cytoplasm)
   Genes: Mycobacterium_abscessus_subsp_bolletii_BD__.RAST.CDS.2415

3. dTDP-4-dehydrorhamnose reductase, reversible, EC 1.1.1.133
   dTDP-4-dehydro-6-deoxy-L-mannose(2-) + proton + Nicotinamide adenine dinucleotide phosphate - reduced ⇌ dTDP-L-rhamnose + Nicotinamide adenine dinucleotide phosphate  (cytoplasm)
   Genes: Mycobacterium_abscessus_subsp_bolletii_BD__.RAST.CDS.3663